One subsystem of Path2Models BMID000000141879, a genome-scale metabolic model of Psychrobacter cryohalolentis (strain K5): 6 reactions and 4 genes.
The model assigns no subsystems; reactions are grouped by the KEGG pathway of their KEGG reaction, so a group may be only a fragment of its pathway. Arrows are two-way because the pipeline did not curate directions.

reaction | equation | compartment | EC | gene rule | PMID
R07771 | AMP + a [lipoyl-carrier protein] N6-lipoyl-L-lysine <-> lipoyl-AMP(1-) + apoprotein | intracellular | 2.7.7.63 | lplA [Pcryo_0197] | -
ATP:lipoate adenylyltransferase | H(+) + lipoate + ATP <-> diphosphate(3-) + lipoyl-AMP(1-) | intracellular | 2.7.7.63 | lplA [Pcryo_0197] or MetaCyc_GHE9_204_MONOMER | -
lipoyl-[acp]:protein N6-lipoyltransferase | holo-[acyl-carrier protein] + a [lipoyl-carrier protein] N6-lipoyl-L-lysine <-> Lipoyl-[acp] + apoprotein | intracellular | 2.3.1.181 | lipB [Pcryo_1084] | -
octanoyl-[acp]:sulfur sulfurtransferase | 2 5'-deoxyadenosine + 2 L-methionine zwitterion + Lipoyl-[acp] <-> 2 S-adenosyl-L-methionine + 2 a sulfur acceptor + octanoyl-[acyl-carrier protein] | intracellular | 2.8.1.8 | lipA [Pcryo_0744] | -
protein N6-(octanoyl)lysine:sulfur sulfurtransferase | 2 5'-deoxyadenosine + 2 L-methionine zwitterion + a [lipoyl-carrier protein] N6-lipoyl-L-lysine <-> 2 S-adenosyl-L-methionine + Protein N6-(octanoyl)lysine + 2 a sulfur acceptor | intracellular | 2.8.1.8 | lipA [Pcryo_0744] | -
octanoyl-[acp]:protein N6-octanoyltransferase | apoprotein + octanoyl-[acyl-carrier protein] <-> Protein N6-(octanoyl)lysine + holo-[acyl-carrier protein] | intracellular | 2.3.1.181 | lipB [Pcryo_1084] | -

Subsystem: Lipoic acid metabolism